Organism: Mycoplasmoides genitalium G37 G-37, genome GCF_000027325.1 (Mycoplasmota); 1 of 5 orthologous groups of one pathway present.

- Lpd, Dihydrolipoyl dehydrogenase (COG1249; EC 1.8.1.4): MG_RS01610 (WP_009885903.1, 457 aa)
Not found in this genome: GcvP1 (COG0403), GcvP2 (COG1003), GcvT (COG0404), GcvH (COG0509)

Pathway or system: Glycine cleavage.
